AMP biosynthesis via de novo pathway in Stenotrophomonas beteli

Class: Purine metabolism. Proteins placed by automatic annotation (unreviewed entries).

Sub-pathway: AMP from IMP
Step 1 of 2: adenylosuccinate synthase (EC 6.3.4.4). Genes: purA (ARC23_16270, A0A0R0B584)
  IMP + L-aspartate + GTP = N(6)-(1,2-dicarboxyethyl)-AMP + GDP + phosphate + 2 H(+) [RHEA:15753]
Step 2 of 2: adenylosuccinate lyase (EC 4.3.2.2). Genes: ARC23_00505 (A0A0R0BG03)
  N(6)-(1,2-dicarboxyethyl)-AMP = fumarate + AMP [RHEA:16853]
  (2S)-2-[5-amino-1-(5-phospho-beta-D-ribosyl)imidazole-4-carboxamido]succinate = 5-amino-1-(5-phospho-beta-D-ribosyl)imidazole-4-carboxamide + fumarate [RHEA:23920]
